Proteasomal Pup-dependent pathway in Mycolicibacterium chubuense

Class: Protein degradation. Proteins placed by automatic annotation (unreviewed entries).

Other members. Genes: dop (MCHUDSM44219_01594, A0A0J6WID0), pup (MCHUDSM44219_01593, A0A0J6WK19), prcB_1 (MCHUDSM44219_01592, A0A0J6WKV6), pafA (MCHUDSM44219_00186, A0A0J6WQI8), prcA (MCHUDSM44219_01591, A0A0J6ZCA9)
